glutathione-peroxide redox reactions

Organism: Kalanchoe laxiflora
Source: KlaxifloraCyc enzyme list, placed on PMN pathways by enzyme name (computationally predicted pathway/genome database)

Identifier: PWY-4081
Pathway class: Reductant Biosynthesis
Evidence in the reference record: computational

Summary (from the reference record of this pathway):
General background: Within their life cycle plants are constantly confronted with the production of reactive oxygen species (ROS) generated in several metabolic processes such as photosynthesis and respiration. Plants have developed a sophisticated defense system including non-enzymatic and highly efficient enzymatic mechanisms to be protected from oxidative damage [PMID 11867229]. Thiols such as the main thiol and reductant in plants glutathione are involved in the detoxification of ROS and related stress factors maintaining the redox balance of the cell (see γ-glutamyl cycle). About the pathway: This pathway shows the reduction of various molecules such as peroxides, or protein-disulfides that are formed from two molecules of glutathione (GSH) and are condensed into the oxidized form of glutathione disulfide (GSSG). The Arabidopsis genome contains a small group of 8 genes encoding for glutathione peroxidases (GLX1-8) which have been shown to be expressed in various cell compartments [PMID 14617062] [PMID 17096689]. Amongst those GLX6 has been demonstrated to catalyze the reduction of hydroperoxides of phospholipids, hence acting as a phospholipid hydroperoxide glutathione peroxidase (PHGPX) (EC 1.11.1.12) in both mitochondria and cytosol [PMID 9511228] [PMID 14617062]. The exact molecular function of most of the remaining glutathione peroxidases remain to be experimentally verified, but it has been suggested that those isoenzymes may function to detoxify hydrogen peroxide using thioredoxin instead of glutathione [PMID 17096689]. The back reaction from GSSG to GSH is catalyzed by glutathione reductase. The gene encoding this enzyme has been identified and characterized in Arabidopsis thaliana. Genomic southern analysis indicates that GR exists as a single copy gene in Arabidopsis thaliana.

Reaction steps:
1. 2 glutathione + hydrogen peroxide => glutathione disulfide + 2 H2O (EC 1.11.1.9; GLUTATHIONE-PEROXIDASE-RXN)
   enzyme: glutathione peroxidase, encoded by Kalax.0289s0038, Kalax.0045s0058, Kalax.0298s0034, Kalax.0084s0090, Kalax.0102s0057, Kalax.0033s0064, Kalax.0425s0031, Kalax.0025s0100, Kalax.0010s0278, Kalax.0262s0012, Kalax.0434s0030, Kalax.0185s0052, Kalax.0057s0155, Kalax.0006s0002, Kalax.0382s0032, Kalax.1028s0003, Kalax.0028s0031, Kalax.0205s0049, Kalax.0847s0011
   follows step 3
2. 2 glutathione + a hydroperoxy-fatty-acyl-[lipid] => glutathione disulfide + a hydroxy-fatty-acyl-[lipid] + H2O (EC 1.11.1.12; 1.11.1.12-RXN)
   enzyme: glutathione peroxidase, encoded by Kalax.0289s0038, Kalax.0045s0058, Kalax.0298s0034, Kalax.0084s0090, Kalax.0102s0057, Kalax.0033s0064, Kalax.0425s0031, Kalax.0025s0100, Kalax.0010s0278, Kalax.0262s0012, Kalax.0434s0030, Kalax.0185s0052, Kalax.0057s0155, Kalax.0006s0002, Kalax.0382s0032, Kalax.1028s0003, Kalax.0028s0031, Kalax.0205s0049, Kalax.0847s0011
   follows step 3
3. glutathione disulfide + NADPH + H+ => 2 glutathione + NADP+ (EC 1.8.1.7; GLUTATHIONE-REDUCT-NADPH-RXN)
   enzyme: glutathione reductase, encoded by Kalax.0045s0007, Kalax.0672s0015, Kalax.0715s0007, Kalax.0715s0012, Kalax.0165s0013, Kalax.0394s0038, Kalax.0692s0010, Kalax.1376s0003, Kalax.0017s0188
   follows step 1

Genes (28): Kalax.0289s0038, Kalax.0045s0058, Kalax.0298s0034, Kalax.0084s0090, Kalax.0102s0057, Kalax.0033s0064, Kalax.0425s0031, Kalax.0025s0100, Kalax.0010s0278, Kalax.0262s0012, Kalax.0434s0030, Kalax.0185s0052, Kalax.0057s0155, Kalax.0006s0002, Kalax.0382s0032, Kalax.1028s0003, Kalax.0028s0031, Kalax.0205s0049, Kalax.0847s0011, Kalax.0045s0007, Kalax.0672s0015, Kalax.0715s0007, Kalax.0715s0012, Kalax.0165s0013, Kalax.0394s0038, Kalax.0692s0010, Kalax.1376s0003, Kalax.0017s0188
